# Hexuronide and Hexuronate Degradation (SMP0439296)

Organism: Raoultella planticola
Category: Metabolite Pathway / Metabolic
Propagated by homology from SMP0000854

## Description
Beta-D-glucuronosides, D-glucuronate and D-fructuronate can be used as a source of carbon for E.coli. They are imported into E.coli's periplasmic space by membrane-associated protein (UidC/gusC), and are further imported into cytoplasm by hydrogen symporter. Beta-glucuronides undergoes hydrolysis by beta-D-glucuronidase to form D-glucuronate. D-glucuronate is isomerized by D-glucuronate isomerase to form D-fructuronate. D-fructuronate is further reduced to D-mannonate by D-mannonate oxidoreductase. D-mannonate dehydratase dehydrated to yield 2-dehydro-3-deoxy-D-gluconate. At this point, a common enzyme, 2-keto-3-deoxygluconokinase, phosphorylates 2-dehydro-3-deoxy-D-gluconate to yield 2-dehydro-3-deoxy-D-gluconate-6-phosphate. This product is then process by KHG/KDPG aldolase which in turn produces D-Glyceraldehyde 3-phosphate and Pyruvic Acid which then go into their respective sub pathways: glycolysis and pyruvate dehydrogenase. The pathway can also start from 3 other points: a hydrogen ion symporter (gluconate/fructuronate transporter GntP) of D-fructuronate, a hydrogen ion symporter (Hexuronate transporter) of aldehydo-D-galacturonate that spontaneously turns into D-tagaturonate. This compound can also be obtained by the reaction of aldehydo-L-galactonate with a NAD dependent l-galactonate oxidoreductase resulting in the release of NADH, hydrogen ion. Tagaturonate then undergoes an NADH-dependent reduction to D-altronate through an altronate oxidoreductase. D-altronate undergoes dehydration to yield 2-dehydro-3-deoxy-D-gluconate, the third and last point where the reaction can start from a hydrogen symporter of a 2-dehydro-3-deoy-D-gluconate.

## Reactions among these elements
1. D-glucopyranuronate => aldehydo-D-glucuronate
2. D-tagaturonate + NADH + Hydrogen Ion => NAD + D-Altronate; catalyst: altronate oxidoreductase

## Proteins
MFS transporter; 2-keto-3-deoxygluconate permease; Hexuronate transporter; Transporter; Uronate isomerase; Mannitol 2-dehydrogenase; Mannonate dehydratase; D-galactarate dehydratase; Altronate oxidoreductase; Kinase; KHG/KDPG aldolase; Oxidoreductase; Beta-galactosidase; Pyruvate dehydrogenase

## Genes in the diagram
DN603_22205, SAMEA2273876_01652, I8Y23_000816, kdgT, gntT, uxaC, uxuA, eda, I8Y23_002377, lacZ

## Compounds and other labels in the diagram
2-Keto-3-deoxy-6-phosphogluconic acid; 2-Keto-3-deoxy-D-gluconic acid; Adenosine diphosphate; Adenosine triphosphate; aldehydo-D-galacturonate; aldehydo-D-glucuronate; aldehydo-L-galactonate; Benzyl alcohol; Bilirubin diglucuronide; D-Altronate; D-fructuronate; D-glucopyranuronate; D-Glyceraldehyde 3-phosphate; D-mannonate; D-tagaturonate; Hydrogen Ion; NAD; NADH; Protein; Pyruvic acid; Water; Zinc (II) ion